# gpc6
Organism: Xenopus tropicalis

Ligands in cell-cell communication lists:
1. lrrtm4: listed by ConnectomeDB2025; inferred from the human pair; PMID 23911103
2. shh: listed by ConnectomeDB2025; inferred from the human pair; PMID 28696225